Organism: Acetoanaerobium noterae. Proteins placed by automatic annotation (unreviewed entries).

Other members. Genes: SAMN02745120_2282 (A0A1T5CN87), SAMN02745120_2640 (A0A1T5D7G7)

Pathway: tricarboxylic acid cycle (carbohydrate metabolism) in Acetoanaerobium noterae.
